One subsystem of EMBL GEMs Paenibacillus donghaensis KCTC 13049, a genome-scale metabolic model of Paenibacillus donghaensis KCTC 13049: 23 reactions and 23 genes.
The model file names no subsystems; reactions are grouped by the subsystem or pathway that their identifiers have in BiGG, VMH, KEGG or MetaCyc, so a group may be only a fragment of its pathway.

- N2-Acetyl-L-ornithine + H2O → Acetate + Ornithine in the cytosol. Acetylornithine deacetylase (EC 3.5.1.16), no gene assigned.
- Carbamoyl phosphate + Ornithine ⇌ L-Citrulline + H+ + Phosphate in the cytosol. Ornithine carbamoyltransferase (EC 2.1.3.3), encoded by WP_087918444.1.
- L-Aspartate + ATP + L-Citrulline → AMP + N(omega)-(L-Arginino)succinate + H+ + Diphosphate in the cytosol. Argininosuccinate synthase (EC 6.3.4.5), encoded by WP_087918443.1.
- N(omega)-(L-Arginino)succinate ⇌ L-Arginine + Fumarate in the cytosol. Argininosuccinate lyase (EC 4.3.2.1), encoded by WP_087918442.1.
- L-Arginine + H+ → Agmatine + CO2 in the cytosol. Arginine decarboxylase (EC 4.1.1.19), encoded by WP_087915014.1.
- Agmatine + H2O → Putrescine + Urea in the cytosol. Agmatinase (EC 3.5.3.11), no gene assigned.
- 2-Oxoglutarate + Putrescine → 4-Aminobutanal + L-Glutamate in the cytosol. Putrescine Transaminase (EC 2.6.1.82), encoded by WP_087916385.1.
- 4-Aminobutanal + H2O + NAD+ → 4-Aminobutanoate + 2 H+ + NADH in the cytosol. Aminobutyraldehyde dehydrogenase (EC 1.2.1.3), no gene assigned.
- 4-Aminobutanoate + 2-Oxoglutarate → L-Glutamate + Succinic semialdehyde in the cytosol. 4-aminobutyrate transaminase (EC 2.6.1.19), encoded by WP_087916385.1.
- Acetyl-CoA + L-Glutamate → N-Acetyl-L-glutamate + CoA + H+ in the cytosol. N-acetylglutamate synthase (EC 2.3.1.1), encoded by WP_087918447.1 or WP_087920407.1.
- N-Acetyl-L-glutamate + ATP → N-Acetyl-L-glutamyl 5-phosphate + ADP in the cytosol. Acetylglutamate kinase (EC 2.7.2.8), encoded by WP_087918446.1.
- N-Acetyl-L-glutamate 5-semialdehyde + NADP+ + Phosphate ⇌ N-Acetyl-L-glutamyl 5-phosphate + H+ + NADPH in the cytosol. N-acetyl-g-glutamyl-phosphate reductase (EC 1.2.1.38), encoded by WP_087918448.1.
- N2-Acetyl-L-ornithine + 2-Oxoglutarate ⇌ N-Acetyl-L-glutamate 5-semialdehyde + L-Glutamate in the cytosol. Acetylornithine transaminase (EC 2.6.1.11), encoded by WP_087916385.1 or WP_087918445.1.
- ATP + L-Glutamate → ADP + L-Glutamate 5-phosphate in the cytosol. Glutamate 5-kinase (EC 2.7.2.11), encoded by WP_087916869.1.
- L-Glutamate 5-phosphate + H+ + NADPH → L-Glutamate 5-semialdehyde + NADP+ + Phosphate in the cytosol. Glutamate-5-semialdehyde dehydrogenase (EC 1.2.1.41), encoded by WP_087916870.1.
- L-Glutamate 5-semialdehyde → 1-Pyrroline-5-carboxylate + H+ + H2O in the cytosol. L-glutamate 5-semialdehyde dehydratase (spontaneous), spontaneous (no gene).
- 1-Pyrroline-5-carboxylate + 2 H+ + NADPH → NADP+ + L-Proline in the cytosol. Pyrroline-5-carboxylate reductase (EC 1.5.1.2), encoded by WP_087916464.1 or WP_087916871.1 or WP_087917644.1.
- 1-Pyrroline-5-carboxylate + 2 H+ + NADH → NAD+ + L-Proline in the cytosol. Pyrroline-5-carboxylate reductase(nadh) (EC 1.5.99.8), encoded by WP_087913814.1 or WP_087916464.1.
- H2O + NAD+ + Succinic semialdehyde → 2 H+ + NADH + Succinate in the cytosol. Succinate-semialdehyde dehydrogenase (NAD) (EC 1.2.1.24), encoded by WP_087913602.1.
- Ornithine → Ammonium + L-Proline in the cytosol. Ornithine cyclodeaminase (EC 4.3.1.12), encoded by WP_087915219.1 or WP_087917709.1.
- 2-Oxoglutarate + Ornithine → L-Glutamate + L-Glutamate 5-semialdehyde in the cytosol. Ornithine transaminase (EC 2.6.1.13), encoded by WP_087916385.1.
- H2O + L-Prolinylglycine → Glycine + L-Proline in the cytosol. Aminopeptidase (pro-gly), encoded by WP_087917073.1.
- 2 ATP + L-Glutamine + H2O + Bicarbonate → 2 ADP + Carbamoyl phosphate + L-Glutamate + 2 H+ + Phosphate in the cytosol. Carbamoyl-phosphate synthase (glutamine-hydrolysing) (EC 6.3.5.5), encoded by WP_087920488.1 or (WP_087917519.1 and WP_087917520.1).

Subsystem: Arginine and proline metabolism